KDO(2)-lipid A biosynthesis in Photobacterium carnosum

Class: Glycolipid biosynthesis. Proteins placed by automatic annotation (unreviewed entries).

Sub-pathway: KDO(2)-lipid A from CMP-3-deoxy-D-manno-octulosonate and lipid IV(A)
Step 3 of 4: Kdo2-lipid IVA acyltransferase (EC 2.3.1.241). Genes: lpxL (CIK00_00080, A0A2N4UWN7)
  an alpha-Kdo-(2->4)-alpha-Kdo-(2->6)-lipid IVA + a fatty acyl-[ACP] = an alpha-Kdo-(2->4)-alpha-Kdo-(2->6)-(acyl)-lipid IVA + holo-[ACP] [RHEA:69396]
Step 4 of 4: acyl-Kdo2-lipid IVA acyltransferase (EC 2.3.1.243). Genes: msbB (CIK00_06560, A0A2N4UUI6)
  an alpha-Kdo-(2->4)-alpha-Kdo-(2->6)-(acyl)-lipid IVA + a fatty acyl-[ACP] = an alpha-Kdo-(2->4)-alpha-Kdo-(2->6)-lipid A + holo-[ACP] [RHEA:69400]

Not placed at a step:
Other members. Genes: acpP (CIK00_11560, A0A2N4URM7)
